Organism: Gemmiger formicilis. Proteins placed by automatic annotation (unreviewed entries).

Member: UDP-glucose--hexose-1-phosphate uridylyltransferase (EC 2.7.7.12). Genes: galT (SAMN02745178_02121, A0A1T4XP70)
  alpha-D-galactose 1-phosphate + UDP-alpha-D-glucose = alpha-D-glucose 1-phosphate + UDP-alpha-D-galactose [RHEA:13989]
Member: UDP-glucose 4-epimerase (EC 5.1.3.2). Genes: SAMN02745178_00192 (A0A1T4WAD8)
  UDP-alpha-D-glucose = UDP-alpha-D-galactose [RHEA:22168]

Pathway: galactose metabolism (carbohydrate metabolism) in Gemmiger formicilis.
